Aromatic Compounds Degradation, B Ketoadipate pathway in Pontibacillus litoralis JSM 072002
Subsystem of EMBL GEMs Pontibacillus litoralis JSM 072002, a genome-scale metabolic model of Pontibacillus litoralis JSM 072002. It holds 7 reactions and 3 genes.
The model file names no subsystems; reactions are grouped by the subsystem or pathway that their identifiers have in BiGG, VMH, KEGG or MetaCyc, so a group may be only a fragment of its pathway.

1. Benzoate 1,2-dioxygenase (BZ12DOX), EC 1.14.12.10
   H+ + NADH + O2 + Benzoate -> NAD+ + Cis-1,2-Dihydroxycyclohexa-3,5-diene-1-carboxylate  (cytosol)

2. 1,2-dihydrodihydroxybenzoate dehydrogenase (BZDIOLDH), EC 1.3.1.25
   NAD+ + Cis-1,2-Dihydroxycyclohexa-3,5-diene-1-carboxylate -> CO2 + NADH + Catechol  (cytosol)
   Genes: WP_036835924.1

3. Catechol 1,2-dioxygenase; (CATDOX), EC 1.13.11.1
   O2 + Catechol -> 2 H+ + Cis,cis-Muconate  (cytosol)

4. Muconate cycloisomerase (MUCCYCI), EC 5.5.1.1
   H+ + Cis,cis-Muconate <-> Mucolactone  (cytosol)
   Genes: WP_036833833.1

5. Mucolactone isomerase (MUCLI), EC 5.3.3.4
   Mucolactone <-> 5-Oxo-4,5-dihydrofuran-2-acetate  (cytosol)

6. 3-oxoadipate enol-lactone hydrolase (OXOAEL), EC 3.1.1.24
   H2O + 5-Oxo-4,5-dihydrofuran-2-acetate -> H+ + 3-Oxoadipate  (cytosol)
   Genes: WP_052127252.1

7. 3-oxoadipate CoA-transferase (3OADPCOAT), EC 2.8.3.6
   Succinyl-CoA + 3-Oxoadipate -> 3-Oxoadipyl-CoA + Succinate  (cytosol)